# Protein biosynthesis > organelle machinery > plastidial ribosome biogenesis > small ribosomal subunit proteome > component uS2c

Organism: Lotus japonicus
Source: MapMan bin assignment (MapMan store resource 543)

Genes assigned to this bin (1):
- rps2 (30S ribosomal protein S2)

Identifier: 17.6.2.3.2
Parent bin: Protein biosynthesis > organelle machinery > plastidial ribosome biogenesis > small ribosomal subunit proteome
